# Aminobenzoate degradation - Aquitalea sp. USM4
KEGG pathway aqs00627
Organism: Aquitalea sp. USM4 (Prokaryotes > Bacteria > Betaproteobacteria > Aquitalea)
Projected from a reference pathway through KEGG orthologs, so not all of it need apply to this organism.
Class: Metabolism > Xenobiotics biodegradation and metabolism

Reactions
* 3,4-Dihydroxybenzoate => 4-Carboxy-2-hydroxymuconate semialdehyde. 3,4-Dihydroxybenzoate + Oxygen <=> 4-Carboxy-2-hydroxymuconate semialdehyde (R01632, EC 1.13.11.8). Catalysed by protocatechuate 4,5-dioxygenase, alpha chain: DKK66_18640, ligA (DKK66_18670); protocatechuate 4,5-dioxygenase, beta chain: DKK66_18645, DKK66_18665.
* Phenol => 4-Hydroxybenzoate. 4-Hydroxybenzoate <=> Phenol + CO2 (R01238, EC 4.1.1.61). Catalysed by flavin prenyltransferase: DKK66_03560.
* Benzamide => Benzoate. Benzamide + H2O <=> Benzoate + Ammonia (R05590, EC 3.5.1.4). Catalysed by amidase: DKK66_03480, DKK66_04880.
* 3-O-Methylgallate => 2-Pyrone-4,6-dicarboxylate. 3-O-Methylgallate + Oxygen <=> 2-Pyrone-4,6-dicarboxylate + Methanol (R04280, EC 1.13.11.8). Catalysed by protocatechuate 4,5-dioxygenase, alpha chain: DKK66_18640, ligA; protocatechuate 4,5-dioxygenase, beta chain: DKK66_18645, DKK66_18665.
* 2-Pyrone-4,6-dicarboxylate => (1E)-4-Oxobut-1-ene-1,2,4-tricarboxylate. 2-Pyrone-4,6-dicarboxylate + H2O <=> (1E)-4-Oxobut-1-ene-1,2,4-tricarboxylate (R04277, EC 3.1.1.57). Catalysed by 2-pyrone-4,6-dicarboxylate lactonase: DKK66_18675.
* Gallate => (1E)-4-Oxobut-1-ene-1,2,4-tricarboxylate. Gallate + Oxygen <=> (1E)-4-Oxobut-1-ene-1,2,4-tricarboxylate (R09565, EC 1.13.11.8). Catalysed by protocatechuate 4,5-dioxygenase, alpha chain: DKK66_18640, ligA; protocatechuate 4,5-dioxygenase, beta chain: DKK66_18645, DKK66_18665.
* 3-O-Methylgallate => 4-Carboxy-2-hydroxy-6-methoxy-6-oxohexa-2,4-dienoate. 3-O-Methylgallate + Oxygen <=> 4-Carboxy-2-hydroxy-6-methoxy-6-oxohexa-2,4-dienoate (R09272, EC 1.13.11.8). Catalysed by protocatechuate 4,5-dioxygenase, alpha chain: DKK66_18640, ligA; protocatechuate 4,5-dioxygenase, beta chain: DKK66_18645, DKK66_18665.
* 2-Hydroxy-2-hydropyrone-4,6-dicarboxylate + NAD+ <=> 2-Pyrone-4,6-dicarboxylate + NADH + H+ (R04278, EC 1.1.1.312). Catalysed by 2-hydroxy-4-carboxymuconate semialdehyde hemiacetal dehydrogenase: DKK66_18660.
* 2-Hydroxy-2-hydropyrone-4,6-dicarboxylate + NADP+ <=> 2-Pyrone-4,6-dicarboxylate + NADPH + H+ (R04279, EC 1.1.1.312). Catalysed by 2-hydroxy-4-carboxymuconate semialdehyde hemiacetal dehydrogenase: DKK66_18660.

Compounds on the reference map, across all species
Catechol; Anthranilate; Phenol; 4-Hydroxybenzoate; Benzoate; 2,3-Dihydroxybenzoate; 3,4-Dihydroxybenzoate; Benzaldehyde; Aniline; p-Benzoquinone; Benzoyl-CoA; Hydroquinone; 4-Aminobenzoate; 3-Hydroxyanthranilate; 4-Hydroxybenzaldehyde; 4-Hydroxy-3-methoxy-benzaldehyde; 4-Nitrophenol; Crotonoyl-CoA; 1,2,3-Trihydroxybenzene; (S)-3-Hydroxybutanoyl-CoA; Gallate; o-Methoxyphenol; (R)-Mandelate; (S)-Mandelate; 2-Aminophenol; alpha-Oxo-benzeneacetic acid; Phloroglucinol; 2-Maleylacetate; 4-Nitrocatechol; Anthraniloyl-CoA; 4-Hydroxyaniline; Hydroxylaminobenzene; Phenolic phosphate; Benzene-1,2,4-triol; 4-Hydroxybenzoyl-CoA; (S)-4-Hydroxymandelate; 4-Nitrophenyl phosphate; 4-Hydroxyphenylglyoxylate; 2-Pyrone-4,6-dicarboxylate; 2-Aminomuconate semialdehyde; (1E)-4-Oxobut-1-ene-1,2,4-tricarboxylate; 4-Carboxy-2-hydroxymuconate semialdehyde; 2-Amino-5-oxocyclohex-1-enecarbonyl-CoA; 3-O-Methylgallate; Benzoyl phosphate; Vanillyl alcohol; 4-Aminobenzenesulfonate; Terephthalate; Parathion; Aminoparathion; Paraoxon; Diethylthiophosphoric acid; Diethylphosphoric acid; Vanillate; 4-Carboxy-4'-sulfoazobenzene; 4-Sulfocatechol; 3-Sulfomuconate; 4-Sulfolactone; Dihydrophloroglucinol; Nitrobenzene; Nitrosobenzene; 2-Hydroxy-1,4-benzoquinone; (R)-Mandelamide; 1,4-Cyclohexanedione; Benzonitrile; Benzamide; Syringic acid; 3-Nitrophenol; 3-Hydroxyaminophenol; Aminohydroquinone; Phenylboronic acid; o-Nitrobenzoate; o-Hydroxylaminobenzoate; Cyclopropanecarboxylate; Cyclopropanecarboxyl-CoA; 3-Hydroxy-5-oxohexanoate; 3-Hydroxy-5-oxohexanoyl-CoA; Thiobenzamide; Thiobenzamide S-oxide; Thiobenzamide S,S-dioxide; 5-Carboxyvanillic acid; 4-Carboxy-2-hydroxy-6-methoxy-6-oxohexa-2,4-dienoate; 5,5'-Dehydrodivanillate; 2,2',3-Trihydroxy-3'-methoxy-5,5'-dicarboxybiphenyl; 4-[2-(5-Carboxy-2-hydroxy-3-methoxyphenyl)-2-oxoethylidene]-2-hydroxy-2-pentenedioate; 4-Aminocatechol

Related pathways
* Chlorocyclohexane and chlorobenzene degradation; Benzoate degradation; Tryptophan metabolism
